A KEGG organism pathway
Organism: Colius striatus (speckled mousebird) (Eukaryotes > Animals > Birds > other Telluraves)
Projected from a reference pathway through KEGG orthologs, so not all of it need apply to this organism.

[Reaction sequence 1]
(1) L-Ornithine <=> L-Glutamate 5-semialdehyde. L-Ornithine + 2-Oxoglutarate <=> L-Glutamate 5-semialdehyde + L-Glutamate (R00667, EC 2.6.1.13). Catalysed by ornithine--oxo-acid transaminase: OAT (104559523).
(2) L-Glutamate 5-semialdehyde <=> (S)-1-Pyrroline-5-carboxylate. L-Glutamate 5-semialdehyde <=> (S)-1-Pyrroline-5-carboxylate + H2O (R03314). Non-enzymatic.
(3) (S)-1-Pyrroline-5-carboxylate <=> L-Proline. L-Proline + NAD+ <=> (S)-1-Pyrroline-5-carboxylate + NADH + H+ (R01248, EC 1.5.1.2). Catalysed by pyrroline-5-carboxylate reductase: PYCR1 (104551113), PYCR3 (104555012). Alternatively: L-Proline + NADP+ <=> (S)-1-Pyrroline-5-carboxylate + NADPH + H+ (R01251, EC 1.5.1.2). Catalysed by pyrroline-5-carboxylate reductase: PYCR1, PYCR3.
(4) L-Proline => (S)-1-Pyrroline-5-carboxylate. L-Proline + Quinone <=> (S)-1-Pyrroline-5-carboxylate + Hydroquinone (R01253, EC 1.5.5.2). Catalysed by proline dehydrogenase: PRODH (104554273).

[Reaction sequence 2]
(1) L-Arginine <=> Guanidinoacetate. L-Arginine + Glycine <=> L-Ornithine + Guanidinoacetate (R00565, EC 2.1.4.1). Catalysed by glycine amidinotransferase: GATM (104549346).
(2) Guanidinoacetate => Creatine. S-Adenosyl-L-methionine + Guanidinoacetate <=> S-Adenosyl-L-homocysteine + Creatine (R01883, EC 2.1.1.2). Catalysed by guanidinoacetate N-methyltransferase: GAMT (104555403).
(3) Creatine => Phosphocreatine. ATP + Creatine <=> ADP + Phosphocreatine (R01881, EC 2.7.3.2). Catalysed by creatine kinase: CKMT2 (104551344), CKB (104552033).
(4) Phosphocreatine => Creatinine. Phosphocreatine <=> Creatinine + Orthophosphate (R07420). Non-enzymatic.

[Reaction sequence 3]
(1) L-Glutamate => L-Glutamyl 5-phosphate. ATP + L-Glutamate <=> ADP + L-Glutamyl 5-phosphate (R00239, EC 2.7.2.11). Catalysed by delta-1-pyrroline-5-carboxylate synthetase: ALDH18A1 (104554495).
(2) L-Glutamyl 5-phosphate => L-Glutamate 5-semialdehyde. L-Glutamate 5-semialdehyde + Orthophosphate + NADP+ <=> L-Glutamyl 5-phosphate + NADPH + H+ (R03313, EC 1.2.1.41). Catalysed by delta-1-pyrroline-5-carboxylate synthetase: ALDH18A1.
(3) L-Glutamate 5-semialdehyde <=> (S)-1-Pyrroline-5-carboxylate. L-Glutamate 5-semialdehyde <=> (S)-1-Pyrroline-5-carboxylate + H2O (R03314). Non-enzymatic.
(4) (S)-1-Pyrroline-5-carboxylate <=> L-Proline. Reaction R01251 (PYCR1, PYCR3), as in step 3 of reaction sequence 1.

[Reaction sequence 4]
(1) L-Arginine => L-Ornithine. L-Arginine + H2O <=> L-Ornithine + Urea (R00551, EC 3.5.3.1). Catalysed by arginase: ARG2 (104561998).
(2) L-Ornithine => Putrescine. L-Ornithine <=> Putrescine + CO2 (R00670, EC 4.1.1.17). Catalysed by ornithine decarboxylase: ODC1 (104556414).

[Reaction sequence 5 (genes listed for only part of it)]
(1) Putrescine => N-Acetylputrescine. Reaction R01156. No gene is listed for this step.
(2) N-Acetylputrescine => N4-Acetylaminobutanal. N-Acetylputrescine + H2O + Oxygen <=> N4-Acetylaminobutanal + Ammonia + Hydrogen peroxide (R04025, EC 1.4.3.4). Catalysed by monoamine oxidase: 104558680, 104560697.
(3) N4-Acetylaminobutanal => 4-Acetamidobutanoate. N4-Acetylaminobutanal + NAD+ + H2O <=> 4-Acetamidobutanoate + NADH + H+ (R05050, EC 1.2.1.3). Catalysed by aldehyde dehydrogenase (NAD+): ALDH2 (104558972), ALDH3A2 (104561355); aldehyde dehydrogenase family 9 member A1: ALDH9A1 (104560212); aldehyde dehydrogenase family 7 member A1: ALDH7A1 (104562101).
(4) 4-Acetamidobutanoate => 4-Aminobutanoate. Reaction R01987. No gene is listed for this step.

[Reaction sequence 6 (genes listed for only part of it)]
(1) L-Arginine => Agmatine. L-Arginine <=> Agmatine + CO2 (R00566, EC 4.1.1.19). Catalysed by arginine decarboxylase: AZIN2 (104562280).
(2) Agmatine => Putrescine. Reaction R01157. No gene is listed for this step.
(3) New starting compound: S-Adenosyl-L-methionine => S-Adenosylmethioninamine. S-Adenosyl-L-methionine + H+ <=> S-Adenosylmethioninamine + CO2 (R00178, EC 4.1.1.50). Catalysed by S-adenosylmethionine decarboxylase: AMD1 (104560022).
(4) S-Adenosylmethioninamine + Putrescine => Spermidine. S-Adenosylmethioninamine + Putrescine <=> 5'-Methylthioadenosine + Spermidine (R01920, EC 2.5.1.16). Catalysed by spermidine synthase: SRM (104551112).

[Further reactions]
L-Arginine => N(omega)-Hydroxyarginine. L-Arginine + Oxygen + NADPH + H+ <=> N(omega)-Hydroxyarginine + NADP+ + H2O (R00558, EC 1.14.13.39). Catalysed by nitric-oxide synthase, brain: NOS1 (104560255); nitric-oxide synthase, inducible: NOS2 (104553108).
N(omega)-Hydroxyarginine => Nitric oxide. NADPH + 2 N(omega)-Hydroxyarginine + 2 Oxygen + H+ <=> NADP+ + 2 Nitric oxide + 2 L-Citrulline + 2 H2O (R00111, EC 1.14.13.39). Catalysed by nitric-oxide synthase, brain: NOS1; nitric-oxide synthase, inducible: NOS2.
4-Aminobutanoate => 4-Guanidinobutanoate. L-Arginine + 4-Aminobutanoate <=> L-Ornithine + 4-Guanidinobutanoate (R01989, EC 2.1.4.1). Catalysed by glycine amidinotransferase: GATM.
4-Aminobutanoate => Homocarnosine. Homocarnosine + H2O <=> 4-Aminobutanoate + L-Histidine (R01992, EC 3.4.13.18, 3.4.13.20). Catalysed by beta-Ala-His dipeptidase: CNDP1 (104559417); cytosolic nonspecific dipeptidase: CNDP2 (104559416).
4-Aminobutyraldehyde => 4-Aminobutanoate. 4-Aminobutyraldehyde + NADP+ + H2O <=> 4-Aminobutanoate + NADPH + H+ (R01986, EC 1.2.1.3). Catalysed by aldehyde dehydrogenase (NAD+): ALDH2, ALDH3A2; aldehyde dehydrogenase family 9 member A1: ALDH9A1; aldehyde dehydrogenase family 7 member A1: ALDH7A1.
4-Aminobutyraldehyde => 4-Aminobutanoate. 4-Aminobutyraldehyde + NAD+ + H2O <=> 4-Aminobutanoate + NADH + H+ (R02549, EC 1.2.1.3). Catalysed by aldehyde dehydrogenase (NAD+): ALDH2, ALDH3A2; aldehyde dehydrogenase family 9 member A1: ALDH9A1; aldehyde dehydrogenase family 7 member A1: ALDH7A1.
Putrescine => N-Acetylputrescine. Acetyl-CoA + Putrescine <=> CoA + N-Acetylputrescine (R01154, EC 2.3.1.57). Catalysed by diamine N-acetyltransferase: SAT1 (104551494).
S-Adenosylmethioninamine + Spermidine => Spermine. S-Adenosylmethioninamine + Spermidine <=> 5'-Methylthioadenosine + Spermine (R02869, EC 2.5.1.22). Catalysed by spermine synthase: SMS (104555720).
Spermine => Spermidine. Spermine + Oxygen + H2O <=> Spermidine + 3-Aminopropanal + Hydrogen peroxide (R09076, EC 1.5.3.16). Catalysed by spermine oxidase: SMOX (104562202).
L-Proline => Hydroxyproline. L-Proline + 2-Oxoglutarate + Oxygen <=> Hydroxyproline + Succinate + CO2 (R01252, EC 1.14.11.2). Catalysed by prolyl 4-hydroxylase: P4HA1 (104549914), P4HA2 (104557162).
L-1-Pyrroline-3-hydroxy-5-carboxylate => Hydroxyproline. Hydroxyproline + NAD+ <=> L-1-Pyrroline-3-hydroxy-5-carboxylate + NADH + H+ (R03291, EC 1.5.1.2). Catalysed by pyrroline-5-carboxylate reductase: PYCR1, PYCR3.
L-1-Pyrroline-3-hydroxy-5-carboxylate => Hydroxyproline. Hydroxyproline + NADP+ <=> L-1-Pyrroline-3-hydroxy-5-carboxylate + NADPH + H+ (R03293, EC 1.5.1.2). Catalysed by pyrroline-5-carboxylate reductase: PYCR1, PYCR3.
L-erythro-4-Hydroxyglutamate => (4R)-4-Hydroxy-2-oxoglutarate. L-erythro-4-Hydroxyglutamate + 2-Oxoglutarate <=> (4R)-4-Hydroxy-2-oxoglutarate + L-Glutamate (R05052, EC 2.6.1.1). Catalysed by aspartate aminotransferase, cytoplasmic: GOT1 (104556194); aspartate aminotransferase, mitochondrial: GOT2 (104554036).
(4R)-4-Hydroxy-2-oxoglutarate => Glyoxylate + Pyruvate. (4R)-4-Hydroxy-2-oxoglutarate <=> Pyruvate + Glyoxylate (R00471, EC 4.1.3.16). Catalysed by 4-hydroxy-2-oxoglutarate aldolase: HOGA1 (104558098).
D-Proline => 1-Pyrroline-2-carboxylate. D-Proline + Oxygen <=> 1-Pyrroline-2-carboxylate + Hydrogen peroxide (R02894, EC 1.4.3.3). Catalysed by D-amino-acid oxidase: DAO (104557911).
Peptide => L-Proline. Peptide + H2O <=> L-Proline + Peptide (R00135, EC 3.4.11.5). Catalysed by cytosol aminopeptidase: LAP3 (104558446).
trans-3-Hydroxy-L-proline => 1-Pyrroline-2-carboxylate. trans-3-Hydroxy-L-proline <=> 1-Pyrroline-2-carboxylate + H2O (R04374, EC 4.2.1.77). Catalysed by trans-L-3-hydroxyproline dehydratase: L3HYPDH (104556921).

The pathway described above: Arginine and proline metabolism - Colius striatus (speckled mousebird)
KEGG pathway csti00330
Class: Metabolism > Amino acid metabolism

[Modules complete in this genome]
Polyamine biosynthesis, arginine => ornithine => putrescine (M00134)
GABA biosynthesis, eukaryotes, putrescine => GABA (M00135)
Creatine pathway (M00047)
Proline biosynthesis, glutamate => proline (M00015)
Proline metabolism (M00972)
